Pathway: Pyrimidine metabolism - Amycolatopsis rhabdoformis
KEGG pathway arhd00240
Organism: Amycolatopsis rhabdoformis (Prokaryotes > Bacteria > Actinomycetota > Amycolatopsis)
Projected from a reference pathway through KEGG orthologs, so not all of it need apply to this organism.
Only part of this genome's gene assignments is listed here.
Class: Metabolism > Nucleotide metabolism

[Pyrimidine ribonucleotide biosynthesis, UMP => UDP/UTP,CDP/CTP (module M00052, complete in this genome)]
Step 1: UMP <=> UDP. ATP + UMP <=> ADP + UDP (R00158, EC 2.7.4.22). Catalysed by uridylate kinase: pyrH (VSH64_47775).
Step 2: UDP <=> UTP. ATP + UDP <=> ADP + UTP (R00156, EC 2.7.4.6). Catalysed by nucleoside-diphosphate kinase: ndk (VSH64_23040).
Step 3: UTP => CTP. ATP + UTP + Ammonia <=> ADP + Orthophosphate + CTP (R00571, EC 6.3.4.2). Catalysed by CTP synthase: VSH64_17555. Alternatively: ATP + UTP + L-Glutamine + H2O <=> ADP + Orthophosphate + CTP + L-Glutamate (R00573, EC 6.3.4.2). Catalysed by CTP synthase: VSH64_17555.
Step 4: CTP <=> CDP. ATP + CDP <=> ADP + CTP (R00570, EC 2.7.4.6). Catalysed by nucleoside-diphosphate kinase: ndk.

[Pyrimidine deoxyribonucleotide biosynthesis, UDP => dTTP (module M00938, complete in this genome)]
Step 1: UDP => dUDP. Reaction R02018.
Step 2: dUDP <=> dUTP. ATP + dUDP <=> ADP + dUTP (R02331, EC 2.7.4.6). Catalysed by nucleoside-diphosphate kinase: ndk.
Step 3: dUTP => dUMP. dUTP + H2O <=> dUMP + Diphosphate (R02100, EC 3.6.1.23). Catalysed by dUTP diphosphatase: dut (VSH64_02360).
Step 4: dUMP => dTMP. 5,10-Methylenetetrahydrofolate + dUMP + NADPH + H+ <=> Tetrahydrofolate + dTMP + NADP+ (R06613, EC 2.1.1.148). Catalysed by thymidylate synthase (FAD): thyX (VSH64_20410).
Step 5: dTMP => dTDP. Reaction R02094.
Step 6: dTDP <=> dTTP. ATP + dTDP <=> ADP + dTTP (R02093, EC 2.7.4.6). Catalysed by nucleoside-diphosphate kinase: ndk.

[De novo pyrimidine biosynthesis, glutamine (+ PRPP) => UMP (module M00051, partly present)]
Step 1: L-Glutamine => Carbamoyl phosphate. 2 ATP + L-Glutamine + HCO3- + H2O <=> 2 ADP + Orthophosphate + L-Glutamate + Carbamoyl phosphate (R00575, EC 6.3.5.5). Catalysed by carbamoyl-phosphate synthase large subunit: carB (VSH64_03080); carbamoyl-phosphate synthase small subunit: carA (VSH64_03075).
Step 2: Carbamoyl phosphate => N-Carbamoyl-L-aspartate. Reaction R01397.
Step 3: N-Carbamoyl-L-aspartate <=> (S)-Dihydroorotate. (S)-Dihydroorotate + H2O <=> N-Carbamoyl-L-aspartate (R01993, EC 3.5.2.3). Catalysed by dihydroorotase: VSH64_03065, VSH64_04515.
Step 4: (S)-Dihydroorotate <=> Orotate. (S)-Dihydroorotate + NAD+ <=> Orotate + H+ + NADH (R01869, EC 1.3.1.14). Catalysed by dihydroorotate dehydrogenase (NAD+) catalytic subunit: VSH64_06705.
Step 5: Orotate + 5-Phospho-alpha-D-ribose 1-diphosphate <=> Orotidine 5'-phosphate. Orotidine 5'-phosphate + Diphosphate <=> Orotate + 5-Phospho-alpha-D-ribose 1-diphosphate (R01870, EC 2.4.2.10). Catalysed by orotate phosphoribosyltransferase: pyrE (VSH64_35825).
Step 6: Orotidine 5'-phosphate => UMP. Orotidine 5'-phosphate <=> UMP + CO2 (R00965, EC 4.1.1.23). Catalysed by orotidine-5'-phosphate decarboxylase: pyrF (VSH64_03085).

[Pyrimidine degradation, uracil => beta-alanine, thymine => 3-aminoisobutanoate (module M00046, partly present)]
Step 1: Uracil <=> 5,6-Dihydrouracil. Reaction R00978 or R00977.
Step 2: 5,6-Dihydrouracil <=> 3-Ureidopropionate. 5,6-Dihydrouracil + H2O <=> 3-Ureidopropionate (R02269, EC 3.5.2.2). Catalysed by dihydropyrimidinase: VSH64_27565.
Step 3: 3-Ureidopropionate => beta-Alanine. 3-Ureidopropionate + H2O <=> beta-Alanine + CO2 + Ammonia (R00905, EC 3.5.1.6). Catalysed by beta-ureidopropionase / N-carbamoyl-L-amino-acid hydrolase: VSH64_43995.
Step 4: New starting compound: Thymine <=> (R)-5,6-Dihydrothymine. Reaction R01415 or R11026.
Step 5: (R)-5,6-Dihydrothymine <=> (R)-3-Ureidoisobutyrate. (R)-5,6-Dihydrothymine + H2O <=> (R)-3-Ureidoisobutyrate (R03055, EC 3.5.2.2). Catalysed by dihydropyrimidinase: VSH64_27565.
Step 6: (R)-3-Ureidoisobutyrate => (R)-3-Amino-2-methylpropanoate. (R)-3-Ureidoisobutyrate + H2O <=> (R)-3-Amino-2-methylpropanoate + CO2 + Ammonia (R04666, EC 3.5.1.6). Catalysed by beta-ureidopropionase / N-carbamoyl-L-amino-acid hydrolase: VSH64_43995.

[Further reactions]
- 3-Oxopropanoate => 3-Hydroxypropanoate. 3-Hydroxypropanoate + NADP+ <=> 3-Oxopropanoate + NADPH + H+ (R09289, EC 1.1.1.-). Catalysed by 3-hydroxy acid dehydrogenase / malonic semialdehyde reductase: VSH64_31510.
- Uracil => UMP. UMP + Diphosphate <=> Uracil + 5-Phospho-alpha-D-ribose 1-diphosphate (R00966, EC 2.4.2.9). Catalysed by uracil phosphoribosyltransferase: upp (VSH64_41980); pyrimidine operon attenuation protein / uracil phosphoribosyltransferase: pyrR (VSH64_03055).
- UMP => Uridine. UMP + H2O <=> Uridine + Orthophosphate (R00963, EC 3.1.3.5). Catalysed by 5'-nucleotidase: VSH64_32425; 5'/3'-nucleotidase: VSH64_19660.
- dUMP => Deoxyuridine. dUMP + H2O <=> Deoxyuridine + Orthophosphate (R02102, EC 3.1.3.5). Catalysed by 5'-nucleotidase: VSH64_32425; 5'/3'-nucleotidase: VSH64_19660.
- Deoxyuridine => dUMP. ATP + Deoxyuridine <=> ADP + dUMP (R02099, EC 2.7.1.21). Catalysed by thymidine kinase: VSH64_13005.
- dTMP => Thymidine. dTMP + H2O <=> Thymidine + Orthophosphate (R01569, EC 3.1.3.5). Catalysed by 5'-nucleotidase: VSH64_32425; 5'/3'-nucleotidase: VSH64_19660.
- Thymidine => dTMP. ATP + Thymidine <=> ADP + dTMP (R01567, EC 2.7.1.21). Catalysed by thymidine kinase: VSH64_13005.
- CMP => Cytidine. CMP + H2O <=> Cytidine + Orthophosphate (R00511, EC 3.1.3.5). Catalysed by 5'-nucleotidase: VSH64_32425; 5'/3'-nucleotidase: VSH64_19660.
- CMP <=> CDP. ATP + CMP <=> ADP + CDP (R00512, EC 2.7.4.25). Catalysed by CMP/dCMP kinase: cmk (VSH64_17355).
- dCDP <=> dCTP. ATP + dCDP <=> ADP + dCTP (R02326, EC 2.7.4.6). Catalysed by nucleoside-diphosphate kinase: ndk.
- dCMP => Deoxycytidine. dCMP + H2O <=> Deoxycytidine + Orthophosphate (R01664, EC 3.1.3.5). Catalysed by 5'-nucleotidase: VSH64_32425; 5'/3'-nucleotidase: VSH64_19660.
- dCMP <=> dCDP. ATP + dCMP <=> ADP + dCDP (R01665, EC 2.7.4.25). Catalysed by CMP/dCMP kinase: cmk.
- 2'-Deoxy-5-hydroxymethylcytidine-5'-diphosphate => 2'-Deoxy-5-hydroxymethylcytidine-5'-triphosphate. 2'-Deoxy-5-hydroxymethylcytidine-5'-diphosphate + ATP <=> 2'-Deoxy-5-hydroxymethylcytidine-5'-triphosphate + ADP (R00139, EC 2.7.4.6). Catalysed by nucleoside-diphosphate kinase: ndk.
- Deoxycytidine => Deoxyuridine. Deoxycytidine + H2O <=> Deoxyuridine + Ammonia (R02485, EC 3.5.4.5). Catalysed by cytidine deaminase: VSH64_41830.
- dCTP => dUTP. dCTP + H2O <=> dUTP + Ammonia (R02325, EC 3.5.4.13). Catalysed by dCTP deaminase: dcd (VSH64_35990).
- Cytidine => Uridine. Cytidine + H2O <=> Uridine + Ammonia (R01878, EC 3.5.4.5). Catalysed by cytidine deaminase: VSH64_41830.
- 3'-UMP => Uridine. 3'-UMP + H2O <=> Uridine + Orthophosphate (R01877, EC 3.1.3.6). Catalysed by 5'/3'-nucleotidase: VSH64_19660.
- 3'-CMP => Cytidine. 3'-CMP + H2O <=> Cytidine + Orthophosphate (R02370, EC 3.1.3.6). Catalysed by 5'/3'-nucleotidase: VSH64_19660.

[Modules complete in this genome]
- Pyrimidine ribonucleotide biosynthesis, UMP => UDP/UTP,CDP/CTP (M00052)
- Pyrimidine deoxyribonucleotide biosynthesis, UDP => dTTP (M00938)
